Organism: Luteimicrobium subarcticum. Proteins placed by automatic annotation (unreviewed entries).

Member: beta-ketoacyl-[acyl-carrier-protein] synthase I (EC 2.3.1.41); beta-ketoacyl-[acyl-carrier-protein] synthase II (EC 2.3.1.179). Genes: CLV34_1984 (A0A2M8WR61)
  a fatty acyl-[ACP] + malonyl-[ACP] + H(+) = a 3-oxoacyl-[ACP] + holo-[ACP] + CO2 [RHEA:22836]
  (9Z)-hexadecenoyl-[ACP] + malonyl-[ACP] + H(+) = 3-oxo-(11Z)-octadecenoyl-[ACP] + holo-[ACP] + CO2 [RHEA:55040]
Other members. Genes: acpP (CLV34_1985, A0A2M8WR81)

Pathway: fatty acid biosynthesis (lipid metabolism) in Luteimicrobium subarcticum.
